Cryptococcus neoformans var. grubii H99 (sysyboom/iCNG99): Sphingolipid metabolism
Organism: Cryptococcus neoformans
86 reactions and 19 genes.

reaction | equation | compartment | EC | gene rule | PMID
gangliotriaosylceramide-II3-sulfate N-acetylgalactosaminohydrolase | H2O + Gangliotriaosylceramide-II3 sulfate → N-Acetyl-D-galactosamine + Lactosylceramide sulfate + H+ | extracellular | 3.2.1.52 | CNAG_06659 | -
Sphingomyelin cholinephosphohydrolase | Sphingomyelin + H2O → N-Acylsphingosine + 2 H+ + Choline phosphate | cytoplasm | 3.1.4.12 | CNAG_06251 or CNAG_00554 | -
Sphingomyelin cholinephosphohydrolase | Sphingomyelin + H2O → N-Acylsphingosine + 2 H+ + Choline phosphate | extracellular | 3.1.4.12 | CNAG_06251 or CNAG_00554 | -
Sulfatide sulfohydrolase; | Sulfatide + H2O → Sulfate + 2 H+ + Galactosylceramide | cytoplasm | 3.1.6.1, 3.1.6.8 | CNAG_04104 | -
lactosylceramide-sulfate sulfohydrolase | Lactosylceramide sulfate + H2O → Sulfate + Lactosylceramide + 2 H+ | cytoplasm | 3.1.6.8 | CNAG_04104 | -
Sulfatide sulfohydrolase; | Sulfatide + H2O → Sulfate + 2 H+ + Galactosylceramide | nucleus | 3.1.6.1, 3.1.6.8 | CNAG_04104 | -
lactosylceramide-sulfate sulfohydrolase | Lactosylceramide sulfate + H2O → Sulfate + Lactosylceramide + 2 H+ | nucleus | 3.1.6.8 | CNAG_04104 | -
acyl-CoA:sphingosine N-acyltransferase | Sphinganine + Palmitoyl-CoA → H+ + CoA + Dihydroceramide(C16) | endoplasmic reticulum | 2.3.1.24, 2.3.1.291, 2.3.1.297, 2.3.1.298 | CNAG_02086 or CNAG_02087 or CNAG_06717 | -
acyl-CoA:sphingosine N-acyltransferase | Sphinganine + Stearoyl-CoA → H+ + CoA + Dihydroceramide(C18) | endoplasmic reticulum | 2.3.1.24, 2.3.1.291, 2.3.1.297, 2.3.1.298 | CNAG_02086 or CNAG_02087 or CNAG_06717 | -
acyl-CoA:sphingosine N-acyltransferase | Sphinganine + Oleoyl-CoA → H+ + CoA + Dihydroceramide(C181) | endoplasmic reticulum | 2.3.1.24, 2.3.1.291, 2.3.1.297, 2.3.1.298 | CNAG_02086 or CNAG_02087 or CNAG_06717 | -
acyl-CoA:sphingosine N-acyltransferase | Sphinganine + Eicosanoyl-CoA → H+ + CoA + Dihydroceramide(C20) | endoplasmic reticulum | 2.3.1.24, 2.3.1.291, 2.3.1.297, 2.3.1.298 | CNAG_02086 or CNAG_02087 or CNAG_06717 | -
acyl-CoA:sphingosine N-acyltransferase | Sphinganine + Icosenoyl-CoA → H+ + CoA + Dihydroceramide(C201) | endoplasmic reticulum | 2.3.1.24, 2.3.1.291, 2.3.1.297, 2.3.1.298 | CNAG_02086 or CNAG_02087 or CNAG_06717 | -
acyl-CoA:sphingosine N-acyltransferase | Sphinganine + Tetracosanoyl-CoA → H+ + CoA + Dihydroceramide(C24) | endoplasmic reticulum | 2.3.1.24, 2.3.1.291, 2.3.1.297, 2.3.1.298 | CNAG_02086 or CNAG_02087 or CNAG_06717 | -
acyl-CoA:sphingosine N-acyltransferase | Sphinganine + C26-CoA → H+ + CoA + Dihydroceramide(C26) | endoplasmic reticulum | 2.3.1.24, 2.3.1.291, 2.3.1.297, 2.3.1.298 | CNAG_02086 or CNAG_02087 or CNAG_06717 | -
acyl-CoA:sphingosine N-acyltransferase | Sphinganine + C26:1-CoA → H+ + CoA + Dihydroceramide(C261) | endoplasmic reticulum | 2.3.1.24, 2.3.1.291, 2.3.1.297, 2.3.1.298 | CNAG_02086 or CNAG_02087 or CNAG_06717 | -
acyl-CoA:sphingosine N-acyltransferase | Sphinganine + C28-CoA → H+ + CoA + Dihydroceramide(C28) | endoplasmic reticulum | 2.3.1.24, 2.3.1.291, 2.3.1.297, 2.3.1.298 | CNAG_02086 or CNAG_02087 or CNAG_06717 | -
acyl-CoA: phytosphingosine N-acyltransferase | Phytosphingosine + C26-CoA → H+ + CoA + Phytoceramide(C26) | endoplasmic reticulum | 2.3.1.297 | CNAG_02086 or CNAG_02087 or CNAG_06717 | -
F00041C26_er | Oxygen + 2 H+ + [Reduced NADPH---hemoprotein reductase] + Phytoceramide(C26) → H2O + [Oxidized NADPH---hemoprotein reductase] + alpha-Hydroxy phytoceramide(C26) | endoplasmic reticulum | 1.-.-.- | CNAG_02577 | -
acyl-CoA: phytosphingosine N-acyltransferase | Phytosphingosine + Stearoyl-CoA → H+ + CoA + Phytoceramide(C18) | endoplasmic reticulum | 2.3.1.297 | CNAG_02086 or CNAG_02087 or CNAG_06717 | -
Inositol phosphorylceramide synthase Phytoceramide | 1-Phosphatidyl-D-myo-inositol + Phytoceramide(C18) → Inositol phosphorylceramide Phytoceramide(36:0;3) + 1,2-Diacyl-sn-glycerol | endoplasmic reticulum | 2.7.1.227 | CNAG_04453 | -
Inositol phosphorylceramide Phytoceramide phospholipase C | H2O + Inositol phosphorylceramide Phytoceramide(36:0;3) → 2 H+ + Phytoceramide(C18) + Inositol 1-phosphate | endoplasmic reticulum | 3.1.4.- | CNAG_00554 | -
F00041C18_er | Oxygen + 2 H+ + [Reduced NADPH---hemoprotein reductase] + Phytoceramide(C18) → H2O + [Oxidized NADPH---hemoprotein reductase] + alpha-Hydroxy phytoceramide(C18) | endoplasmic reticulum | 1.-.-.- | CNAG_02577 | -
acyl-CoA: phytosphingosine N-acyltransferase | Phytosphingosine + Oleoyl-CoA → H+ + CoA + Phytoceramide(C181) | endoplasmic reticulum | 2.3.1.297 | CNAG_02086 or CNAG_02087 or CNAG_06717 | -
acyl-CoA: phytosphingosine N-acyltransferase | Phytosphingosine + Icosenoyl-CoA → H+ + CoA + Phytoceramide(C201) | endoplasmic reticulum | 2.3.1.297 | CNAG_02086 or CNAG_02087 or CNAG_06717 | -
acyl-CoA: phytosphingosine N-acyltransferase | Phytosphingosine + Tetracosanoyl-CoA → H+ + CoA + Phytoceramide(C24) | endoplasmic reticulum | 2.3.1.297 | CNAG_02086 or CNAG_02087 or CNAG_06717 | -
F00041C24_er | Oxygen + 2 H+ + [Reduced NADPH---hemoprotein reductase] + Phytoceramide(C24) → H2O + [Oxidized NADPH---hemoprotein reductase] + alpha-Hydroxy phytoceramide(C24) | endoplasmic reticulum | 1.-.-.- | CNAG_02577 | -
acyl-CoA: phytosphingosine N-acyltransferase | Phytosphingosine + C26:1-CoA → H+ + CoA + Phytoceramide(C261) | endoplasmic reticulum | 2.3.1.297 | CNAG_02086 or CNAG_02087 or CNAG_06717 | -
acyl-CoA: phytosphingosine N-acyltransferase | Phytosphingosine + C28-CoA → H+ + CoA + Phytoceramide(C28) | endoplasmic reticulum | 2.3.1.297 | CNAG_02086 or CNAG_02087 or CNAG_06717 | -
F00041C28_er | Oxygen + 2 H+ + [Reduced NADPH---hemoprotein reductase] + Phytoceramide(C28) → H2O + [Oxidized NADPH---hemoprotein reductase] + alpha-Hydroxy phytoceramide(C28) | endoplasmic reticulum | 1.-.-.- | CNAG_02577 | -
Inositol phosphorylceramide synthase Phytoceramide | 1-Phosphatidyl-D-myo-inositol + alpha-Hydroxy phytoceramide(C28) → Inositol phosphorylceramide alpha-Hydroxy phytoceramide(46:0;4) + 1,2-Diacyl-sn-glycerol | endoplasmic reticulum | 2.7.1.227 | CNAG_04453 | -
Inositol phosphorylceramide Dihydroceramide phospholipase C | H2O + Inositol phosphorylceramide alpha-Hydroxy phytoceramide(46:0;4) → 2 H+ + alpha-Hydroxy phytoceramide(C28) + Inositol 1-phosphate | endoplasmic reticulum | 3.1.4.- | CNAG_00554 | -
Palmitoyl-CoA:L-serine C-palmitoyltransferase (decarboxylating) | Palmitoyl-CoA + L-Serine + H+ → CoA + CO2 + 3-Dehydrosphinganine | cytoplasm | 2.3.1.50 | CNAG_01477 or CNAG_00742 | -
Sphinganine:NADP+ 3-oxidoreductase | NADPH + H+ + 3-Dehydrosphinganine → Sphinganine + NADP+ | cytoplasm | 1.1.1.102 | CNAG_07749 | -
sphinganine,ferrocytochrome b5:oxygen oxidoreductase (C4-hydroxylating) | Sphinganine + Oxygen + 2 H+ + 2 Ferrocytochrome b5 → Phytosphingosine + H2O + 2 Ferricytochrome b5 | cytoplasm | 1.14.18.5 | CNAG_03834 | -
acyl-CoA: phytosphingosine N-acyltransferase | Phytosphingosine + C26-CoA → H+ + CoA + Phytoceramide(C26) | cytoplasm | 2.3.1.297 | CNAG_02086 or CNAG_02087 or CNAG_06717 | -
acyl-CoA: phytosphingosine N-acyltransferase | Stearoyl-CoA + Phytosphingosine → H+ + CoA + Phytoceramide(C18) | cytoplasm | 2.3.1.297 | CNAG_02086 or CNAG_02087 or CNAG_06717 | -
acyl-CoA: phytosphingosine N-acyltransferase | Phytosphingosine + Oleoyl-CoA → H+ + CoA + Phytoceramide(C181) | cytoplasm | 2.3.1.297 | CNAG_02086 or CNAG_02087 or CNAG_06717 | -
acyl-CoA: phytosphingosine N-acyltransferase | Phytosphingosine + Icosenoyl-CoA → H+ + CoA + Phytoceramide(C201) | cytoplasm | 2.3.1.297 | CNAG_02086 or CNAG_02087 or CNAG_06717 | -
acyl-CoA: phytosphingosine N-acyltransferase | Phytosphingosine + Tetracosanoyl-CoA → H+ + CoA + Phytoceramide(C24) | cytoplasm | 2.3.1.297 | CNAG_02086 or CNAG_02087 or CNAG_06717 | -
acyl-CoA: phytosphingosine N-acyltransferase | Phytosphingosine + C26:1-CoA → H+ + CoA + Phytoceramide(C261) | cytoplasm | 2.3.1.297 | CNAG_02086 or CNAG_02087 or CNAG_06717 | -
acyl-CoA: phytosphingosine N-acyltransferase | Phytosphingosine + C28-CoA → H+ + CoA + Phytoceramide(C28) | cytoplasm | 2.3.1.297 | CNAG_02086 or CNAG_02087 or CNAG_06717 | -
ATP:sphingosine 1-phosphotransferase; | Phytosphingosine + ATP → ADP + Phytosphingosine 1-phosphate | cytoplasm | 2.7.1.91 | CNAG_01165 | -
acyl-CoA:sphingosine N-acyltransferase | Sphinganine + Palmitoyl-CoA → H+ + CoA + Dihydroceramide(C16) | cytoplasm | 2.3.1.24, 2.3.1.291, 2.3.1.297, 2.3.1.298 | CNAG_02086 or CNAG_02087 or CNAG_06717 | -
N-acylsphingosine amidohydrolase | H2O + Dihydroceramide(C16) → Sphinganine + Hexadecanoic acid | cytoplasm | 3.5.1.23 | CNAG_01044 | -
acyl-CoA:sphingosine N-acyltransferase | Stearoyl-CoA + Sphinganine → H+ + CoA + Dihydroceramide(C18) | cytoplasm | 2.3.1.24, 2.3.1.291, 2.3.1.297, 2.3.1.298 | CNAG_02086 or CNAG_02087 or CNAG_06717 | -
dihydroceramide,ferrocytochrome b5:oxygen oxidoreductase (C4-hydroxylating) | Oxygen + 2 H+ + 2 Ferrocytochrome b5 + Dihydroceramide(C18) → H2O + 2 Ferricytochrome b5 + Phytoceramide(C18) | cytoplasm | 1.14.18.5 | CNAG_03834 | -
N-acylsphingosine amidohydrolase | H2O + Dihydroceramide(C18) → Sphinganine + Octadecanoic acid | cytoplasm | 3.5.1.23 | CNAG_01044 | -
acyl-CoA:sphingosine N-acyltransferase | Sphinganine + Oleoyl-CoA → H+ + CoA + Dihydroceramide(C181) | cytoplasm | 2.3.1.24, 2.3.1.291, 2.3.1.297, 2.3.1.298 | CNAG_02086 or CNAG_02087 or CNAG_06717 | -
dihydroceramide,ferrocytochrome b5:oxygen oxidoreductase (C4-hydroxylating) | Oxygen + 2 H+ + 2 Ferrocytochrome b5 + Dihydroceramide(C181) → H2O + 2 Ferricytochrome b5 + Phytoceramide(C181) | cytoplasm | 1.14.18.5 | CNAG_03834 | -
N-acylsphingosine amidohydrolase | H2O + Dihydroceramide(C181) → Sphinganine + (9Z)-Octadecenoic acid | cytoplasm | 3.5.1.23 | CNAG_01044 | -
acyl-CoA:sphingosine N-acyltransferase | Sphinganine + Eicosanoyl-CoA → H+ + CoA + Dihydroceramide(C20) | cytoplasm | 2.3.1.24, 2.3.1.291, 2.3.1.297, 2.3.1.298 | CNAG_02086 or CNAG_02087 or CNAG_06717 | -
N-acylsphingosine amidohydrolase | H2O + Dihydroceramide(C20) → Sphinganine + Icosanoic acid | cytoplasm | 3.5.1.23 | CNAG_01044 | -
acyl-CoA:sphingosine N-acyltransferase | Sphinganine + Icosenoyl-CoA → H+ + CoA + Dihydroceramide(C201) | cytoplasm | 2.3.1.24, 2.3.1.291, 2.3.1.297, 2.3.1.298 | CNAG_02086 or CNAG_02087 or CNAG_06717 | -
dihydroceramide,ferrocytochrome b5:oxygen oxidoreductase (C4-hydroxylating) | Oxygen + 2 H+ + 2 Ferrocytochrome b5 + Dihydroceramide(C201) → H2O + 2 Ferricytochrome b5 + Phytoceramide(C201) | cytoplasm | 1.14.18.5 | CNAG_03834 | -
N-acylsphingosine amidohydrolase | H2O + Dihydroceramide(C201) → Sphinganine + Icosenoic acid | cytoplasm | 3.5.1.23 | CNAG_01044 | -
acyl-CoA:sphingosine N-acyltransferase | Sphinganine + Tetracosanoyl-CoA → H+ + CoA + Dihydroceramide(C24) | cytoplasm | 2.3.1.24, 2.3.1.291, 2.3.1.297, 2.3.1.298 | CNAG_02086 or CNAG_02087 or CNAG_06717 | -
dihydroceramide,ferrocytochrome b5:oxygen oxidoreductase (C4-hydroxylating) | Oxygen + 2 H+ + 2 Ferrocytochrome b5 + Dihydroceramide(C24) → H2O + 2 Ferricytochrome b5 + Phytoceramide(C24) | cytoplasm | 1.14.18.5 | CNAG_03834 | -
N-acylsphingosine amidohydrolase | H2O + Dihydroceramide(C24) → Sphinganine + Tetracosanoic acid | cytoplasm | 3.5.1.23 | CNAG_01044 | -
acyl-CoA:sphingosine N-acyltransferase | Sphinganine + C26-CoA → H+ + CoA + Dihydroceramide(C26) | cytoplasm | 2.3.1.24, 2.3.1.291, 2.3.1.297, 2.3.1.298 | CNAG_02086 or CNAG_02087 or CNAG_06717 | -
dihydroceramide,ferrocytochrome b5:oxygen oxidoreductase (C4-hydroxylating) | Oxygen + 2 H+ + 2 Ferrocytochrome b5 + Dihydroceramide(C26) → H2O + 2 Ferricytochrome b5 + Phytoceramide(C26) | cytoplasm | 1.14.18.5 | CNAG_03834 | -
N-acylsphingosine amidohydrolase | H2O + Dihydroceramide(C26) → Sphinganine + Cerotic acid | cytoplasm | 3.5.1.23 | CNAG_01044 | -
acyl-CoA:sphingosine N-acyltransferase | Sphinganine + C26:1-CoA → H+ + CoA + Dihydroceramide(C261) | cytoplasm | 2.3.1.24, 2.3.1.291, 2.3.1.297, 2.3.1.298 | CNAG_02086 or CNAG_02087 or CNAG_06717 | -
dihydroceramide,ferrocytochrome b5:oxygen oxidoreductase (C4-hydroxylating) | Oxygen + 2 H+ + 2 Ferrocytochrome b5 + Dihydroceramide(C261) → H2O + 2 Ferricytochrome b5 + Phytoceramide(C261) | cytoplasm | 1.14.18.5 | CNAG_03834 | -
N-acylsphingosine amidohydrolase | H2O + Dihydroceramide(C261) → Sphinganine + FA261 | cytoplasm | 3.5.1.23 | CNAG_01044 | -
acyl-CoA:sphingosine N-acyltransferase | Sphinganine + C28-CoA → H+ + CoA + Dihydroceramide(C28) | cytoplasm | 2.3.1.24, 2.3.1.291, 2.3.1.297, 2.3.1.298 | CNAG_02086 or CNAG_02087 or CNAG_06717 | -
dihydroceramide,ferrocytochrome b5:oxygen oxidoreductase (C4-hydroxylating) | Oxygen + 2 H+ + 2 Ferrocytochrome b5 + Dihydroceramide(C28) → H2O + 2 Ferricytochrome b5 + Phytoceramide(C28) | cytoplasm | 1.14.18.5 | CNAG_03834 | -
N-acylsphingosine amidohydrolase | H2O + Dihydroceramide(C28) → Sphinganine + Montanic acid | cytoplasm | 3.5.1.23 | CNAG_01044 | -
ATP:sphinganine 1-phosphotransferase | Sphinganine + ATP → Sphinganine 1-phosphate + H+ + ADP | cytoplasm | 2.7.1.91 | CNAG_01165 | -
3-sn-phosphatidate phosphohydrolase | Sphinganine 1-phosphate + H2O → Sphinganine + Orthophosphate | cytoplasm | 3.1.3.4, 3.1.3.- | CNAG_05692 | -
Sphinganine-1-phosphate pamlmitaldehyde-lyase | Sphinganine 1-phosphate → Hexadecanal + Ethanolamine phosphate | cytoplasm | 4.1.2.27 | CNAG_05389 | -
dihydroceramide,ferrocytochrome b5:oxygen oxidoreductase (4,5-dehydrogenating) | Oxygen + 2 H+ + 2 Ferrocytochrome b5 + Dihydroceramide(C20) → 2 H2O + 2 Ferricytochrome b5 + N-Acylsphingosine(C20) | cytoplasm | 1.14.19.17 | CNAG_00644 | -
dihydroceramide,ferrocytochrome b5:oxygen oxidoreductase (4,5-dehydrogenating) | Oxygen + 2 H+ + 2 Ferrocytochrome b5 + Dihydroceramide(C181) → 2 H2O + 2 Ferricytochrome b5 + N-Acylsphingosine(C181) | cytoplasm | 1.14.19.17 | CNAG_00644 | -
dihydroceramide,ferrocytochrome b5:oxygen oxidoreductase (4,5-dehydrogenating) | Oxygen + 2 H+ + 2 Ferrocytochrome b5 + Dihydroceramide(C18) → 2 H2O + 2 Ferricytochrome b5 + N-Acylsphingosine(C18) | cytoplasm | 1.14.19.17 | CNAG_00644 | -
ATP:sphingosine 1-phosphotransferase; | Sphingosine + ATP → Sphingosine 1-phosphate + H+ + ADP | cytoplasm | 2.7.1.91 | CNAG_01165 | -
sphingosine-1-phosphate palmitaldehyde-lyase (phosphoethanolamine-forming) | Sphingosine 1-phosphate → Hexadecenal + Ethanolamine phosphate | cytoplasm | 4.1.2.27, 4.1.2.- | CNAG_05389 | -
F00036C18_er | Sphinganine + alpha-Hydroxy Octadecanoic acid ⇌ H2O + alpha-Hydroxy dihydroceramide(18:0h) | endoplasmic reticulum | - | - | -
F00037C18_er | Oxygen + 2 H+ + 2 Ferrocytochrome b5 + alpha-Hydroxy dihydroceramide(18:0h) → 2 H2O + 2 Ferricytochrome b5 + alpha-Hydroxy ceramide(d18:1/18:0h) | endoplasmic reticulum | - | CNAG_00644 | -
F00038C18_er | Oxygen + 2 H+ + 2 Ferrocytochrome b5 + alpha-Hydroxy ceramide(d18:1/18:0h) → 2 H2O + 2 Ferricytochrome b5 + alpha-Hydroxy-delta8 ceramide(d18:2/18:0h) | endoplasmic reticulum | - | - | -
F00040D182C180_er | UDP-glucose + alpha-Hydroxy-delta8 ceramide(d18:2/18:0h) → UDP + Glucosylceramide(d18:2/18:0h) | endoplasmic reticulum | 2.4.1.80 | CNAG_05583 | -
F00039C18_er | S-Adenosyl-L-methionine + alpha-Hydroxy-delta8 ceramide(d18:2/18:0h) → S-Adenosyl-L-homocysteine + H+ + 9-methyl-alpha-Hydroxy-delta8 ceramide(d19:2/18:0h) | endoplasmic reticulum | - | - | -
F00040D192C180_er | UDP-glucose + 9-methyl-alpha-Hydroxy-delta8 ceramide(d19:2/18:0h) → UDP + Glucosylceramide(d19:2/18:0h) | endoplasmic reticulum | 2.4.1.80 | CNAG_05583 | -
F00036C16_er | Sphinganine + alpha-Hydroxy Hexadecanoic acid ⇌ H2O + alpha-Hydroxy dihydroceramide(16:0h) | endoplasmic reticulum | - | - | -
F00037C16_er | Oxygen + 2 H+ + 2 Ferrocytochrome b5 + alpha-Hydroxy dihydroceramide(16:0h) → 2 H2O + 2 Ferricytochrome b5 + alpha-Hydroxy ceramide(d18:1/16:0h) | endoplasmic reticulum | - | CNAG_00644 | -
F00038C16_er | Oxygen + 2 H+ + 2 Ferrocytochrome b5 + alpha-Hydroxy ceramide(d18:1/16:0h) → 2 H2O + 2 Ferricytochrome b5 + alpha-Hydroxy-delta8 ceramide(d18:2/16:0h) | endoplasmic reticulum | - | - | -
F00039C16_er | S-Adenosyl-L-methionine + alpha-Hydroxy-delta8 ceramide(d18:2/16:0h) → S-Adenosyl-L-homocysteine + H+ + 9-methyl-alpha-Hydroxy-delta8 ceramide(d19:2/16:0h) | endoplasmic reticulum | - | - | -
F00040D192C160_er | UDP-glucose + 9-methyl-alpha-Hydroxy-delta8 ceramide(d19:2/16:0h) → UDP + Glucosylceramide(d19:2/16:0h) | endoplasmic reticulum | 2.4.1.80 | CNAG_05583 | -

Genes: CNAG_07749, CNAG_06659, CNAG_06251, CNAG_00554, CNAG_05692, CNAG_05583, CNAG_05389, CNAG_04453, CNAG_04104, CNAG_03834, CNAG_02577, CNAG_02086, CNAG_02087, CNAG_06717, CNAG_01477, CNAG_00742, CNAG_01165, CNAG_01044, CNAG_00644